# Quorum sensing - Bifidobacterium bifidum S17
KEGG pathway bbi02024
Organism: Bifidobacterium bifidum S17 (Prokaryotes > Bacteria > Actinomycetota > Bifidobacterium)
Derived from the reference map by orthology, which does not show that the pathway is active here.
Class: Cellular Processes > Cellular community - prokaryotes

Interactions and regulation (reference wiring, genes placed by orthology):
  Key: -> activation, -| inhibition, => induced expression, =| repressed expression, --- binding, -+- dissociation, ..> indirect effect, -/- lost interaction, ... state change.
  luxS is linked to R-THMF (relation type not given)

Genes:
  luxS (BBIF_1299): Autoinducer-2 production protein LuxS [K07173; EC 4.4.1.21]
  trpE (BBIF_1004): Anthranilate synthase component I [K01657; EC 4.1.3.27]
  aroG1 (BBIF_1550): 3-deoxy-7-phosphoheptulonate synthase [K01626; EC 2.5.1.54]
  aroG2 (BBIF_1554): 3-deoxy-7-phosphoheptulonate synthase, Phe-sensitive [K01626; EC 2.5.1.54]
  BBIF_0450: protein containing fibronectin type III domain [K20276]
  fadD5 (BBIF_1020): Long-chain-fatty-acid--CoA ligase [K01897; EC 6.2.1.3]
  fadD3 (BBIF_0857): Long-chain-fatty-acid--CoA ligase [K01897; EC 6.2.1.3]
  fadD2 (BBIF_0382): fadD1 Long-chain-fatty-acid--CoA ligase [K01897; EC 6.2.1.3]
  fadD1 (BBIF_0315): fadD1 Long-chain-fatty-acid--CoA ligase [K01897; EC 6.2.1.3]
  fadD4 (BBIF_1015): Long-chain-fatty-acid--CoA ligase [K01897; EC 6.2.1.3]
  BBIF_0426: putative transcriptional regulator, Crp/Fnr family [K10914]
  BBIF_0592: peptide/nickel transport system, substrate-binding protein [K02035]
  BBIF_1309: peptide/nickel transport system, substrate-binding protein [K02035]
  BBIF_1605: ABC transporter solute-binding protein [K02035]
  BBIF_0593: peptide/nickel transport system, permease protein [K02033]
  BBIF_1308: peptide/nickel transport system, permease protein [K02033]
  BBIF_0594: peptide/nickel transport system, permease protein [K02034]
  BBIF_1307: peptide peptide/nickel transport system, permease protein [K02034]
  BBIF_0595: peptide/nickel transport system, ATP binding protein [K02031]
  BBIF_1306: peptide/nickel transport system, ATP-binding protein [K02031]
  BBIF_1305: peptide/nickel transport system, ATP-binding protein [K02032]
  yidC (BBIF_1782): preprotein translocase subunit YidC [K03217]
  secE (BBIF_0279): preprotein translocase, SecE subunit [K03073]
  secG (BBIF_0980): preprotein translocase, SecG subunit [K03075]
  secY (BBIF_1484): Protein translocase subunit secY [K03076]
  yajC (BBIF_0957): Protein translocase subunit YajC [K03210]
  secA (BBIF_1223): Protein translocase subunit secA [K03070; EC 7.4.2.8]
  ftsY (BBIF_1635): Cell division protein ftsY [K03110]
  ffh (BBIF_0345): Signal recognition particle, subunit FFH/SRP54 [K03106; EC 3.6.5.4]
